Organism: Cucumis sativus L.
Source: MapMan bin assignment (PLAZA 5.0)

Genes assigned to this bin (1):
- CsaV3_3G040940

MapMan bin: DNA damage response > base excision repair (BER) > apurinic/apyrimidinic (AP) endonuclease activities > AP-endonuclease (ARP)
Identifier: 14.5.10.3
Parent bin: DNA damage response > base excision repair (BER) > apurinic/apyrimidinic (AP) endonuclease activities
